Pathway: Notch signaling pathway - Asterias amurensis (Northern Pacific seastar)
KEGG pathway aamu04330
Organism: Asterias amurensis (Northern Pacific seastar) (Eukaryotes > Animals > other Deuterostomes > Echinoderms)
Derived from the reference map by orthology, which does not show that the pathway is active here.
Only part of this genome's gene assignments is listed here.
Class: Environmental Information Processing > Signal transduction

Interactions and regulation (reference wiring, genes placed by orthology):
Key: -> activation, -| inhibition, => induced expression, =| repressed expression, --- binding, -+- dissociation, ..> indirect effect, -/- lost interaction, ... state change.
139943862 [FNG] -> 139938014 [NOTCH1]/139938832 [NOTCH1]/139948203 [NOTCH1] (inhibition)
139938014 [NOTCH1]/139938832 [NOTCH1]/139948203 [NOTCH1] -> 139938451 [DTX]
139938014 [NOTCH1]/139938832 [NOTCH1]/139948203 [NOTCH1] is linked to 139943498 [RBPSUH] via Notch intracellular domain
139943498 [RBPSUH] --- 139945231 [SNW1]
139933746 [DLL] -> 139938014 [NOTCH1]/139938832 [NOTCH1]/139948203 [NOTCH1]
139939046 [JAG1] -> 139938014 [NOTCH1]/139938832 [NOTCH1]/139948203 [NOTCH1] (inhibition)
139949653 [ADAM17] -> 139938014 [NOTCH1]/139938832 [NOTCH1]/139948203 [NOTCH1]
139945802 [NUMBL] -| 139938014 [NOTCH1]/139938832 [NOTCH1]/139948203 [NOTCH1]
the complex of 139942110 [APH1] + 139942675 [PSEN2] + 139951699 [PSENEN] + 139951662 [NCSTN] -> 139938014 [NOTCH1]/139938832 [NOTCH1]/139948203 [NOTCH1]
139935954 [EP300]/139948802 [PCAF] -> 139943498 [RBPSUH]
139950388 [DVL] -| 139938014 [NOTCH1]/139938832 [NOTCH1]/139948203 [NOTCH1]
the complex of 139952358 [HDAC1_2] + 139941093 [CTBP] -| 139943498 [RBPSUH]
the complex of 139952358 [HDAC1_2] + 139942351 [GRO] -| 139943498 [RBPSUH]
the complex of 139952358 [HDAC1_2] + 139948803 [CIR] -| 139943498 [RBPSUH]
139935380 [ATXN1] -| 139943498 [RBPSUH]

Genes:
139950388: segment polarity protein dishevelled [K02353]
139938014: uncharacterized protein isoform X1 [K02599]
139938832: uncharacterized protein [K02599]
139948203: uncharacterized protein [K02599]
139941093: C-terminal binding protein [K04496; EC 1.1.1.428]
139942351: groucho [K04497]
139935954: E1A/CREB-binding protein [K04498; EC 2.3.1.48]
139942675: presenilin 2 [K04522; EC 3.4.23.-]
139943862: beta-1,3-N-acetylglucosaminyltransferase radical fringe-like isoform X1 [K05948; EC 2.4.1.222]
139933746: delta [K06051]
139939046: jagged-1 [K06052]
139943498: recombining binding protein suppressor of hairless [K06053]
139945802: numb [K06057]
139938451: deltex [K06058; EC 2.3.2.27]
139949653: disintegrin and metalloproteinase domain-containing protein 17 [K06059; EC 3.4.24.86]
139948802: histone acetyltransferase [K06062; EC 2.3.1.48]
139945231: SNW domain-containing protein 1 [K06063]
139948803: CBF1 interacting corepressor [K06066]
139952358: histone deacetylase 1/2 [K06067; EC 3.5.1.98]
139951699: presenilin enhancer 2 [K06170]
139951662: nicastrin [K06171]
139942110: gamma-secretase subunit APH-1 [K06172]
139935380: ataxin-1 [K23616]
